Organism: Oropetium thomaeum
Source: MapMan bin assignment (PLAZA 5.0)

Genes assigned to this bin (4):
Ot_Chr5_g05249 Ot_Chr5_gn36323 Ot_Chr5_gn36624 Ot_Chr7_g16576

MapMan bin: External stimuli response > pathogen > defense mechanisms > pathogen polygalacturonase inhibitor (PGIP)
Identifier: 26.9.3.4
Parent bin: External stimuli response > pathogen > defense mechanisms
